A KEGG organism pathway
Organism: Spiractinospora alimapuensis (Prokaryotes > Bacteria > Actinomycetota > Spiractinospora)
The steps and any description are KEGG's general ones. This genome's genes are matched to them by orthology.

Reaction sequence 1 (genes listed for only part of it):
Step 1: Acetyl-CoA <=> Malonyl-CoA. ATP + Acetyl-CoA + HCO3- <=> ADP + Orthophosphate + Malonyl-CoA (R00742, EC 6.4.1.2). Catalysed by acetyl-CoA carboxylase, biotin carboxylase subunit: J4H86_14660.
Step 2: Malonyl-CoA => Malonyl-[acyl-carrier protein]. Malonyl-CoA + Acyl-carrier protein <=> CoA + Malonyl-[acyl-carrier protein] (R01626, EC 2.3.1.39). Catalysed by [acyl-carrier-protein] S-malonyltransferase: J4H86_26355.
Step 3: From the substrate of step 1: Acetyl-CoA => Acetyl-[acyl-carrier protein]. Reaction R01624. No gene is listed for this step.
Step 4: Acetyl-[acyl-carrier protein] + Malonyl-[acyl-carrier protein] => Acetoacetyl-[acp]. Acetyl-[acyl-carrier protein] + Malonyl-[acyl-carrier protein] <=> Acetoacetyl-[acp] + CO2 + Acyl-carrier protein (R04355, EC 2.3.1.179). Catalysed by 3-oxoacyl-[acyl-carrier-protein] synthase II: J4H86_24200, fabF (J4H86_26340).
Alternative to steps 3-4: Acetyl-CoA + Malonyl-[acyl-carrier protein] => Acetoacetyl-[acp]. Acetyl-CoA + Malonyl-[acyl-carrier protein] <=> Acetoacetyl-[acp] + CoA + CO2 (R10707, EC 2.3.1.180). Catalysed by 3-oxoacyl-[acyl-carrier-protein] synthase III: J4H86_22985, J4H86_26350.

Further reactions:
Acetoacetyl-[acp] <=> (3R)-3-Hydroxybutanoyl-[acyl-carrier protein]. (3R)-3-Hydroxybutanoyl-[acyl-carrier protein] + NADP+ <=> Acetoacetyl-[acp] + NADPH + H+ (R04533, EC 1.1.1.100). Catalysed by 3-oxoacyl-[acyl-carrier protein] reductase: fabG (J4H86_02330), J4H86_02645, J4H86_04850, J4H86_13475, J4H86_22165.
Butyryl-[acp] + Malonyl-[acyl-carrier protein] => 3-Oxohexanoyl-[acp]. Butyryl-[acp] + Malonyl-[acyl-carrier protein] <=> 3-Oxohexanoyl-[acp] + CO2 + Acyl-carrier protein (R04952, EC 2.3.1.179). Catalysed by 3-oxoacyl-[acyl-carrier-protein] synthase II: J4H86_24200, fabF.
3-Oxohexanoyl-[acp] <=> (3R)-3-Hydroxyhexanoyl-[acyl-carrier protein]. (3R)-3-Hydroxyhexanoyl-[acyl-carrier protein] + NADP+ <=> 3-Oxohexanoyl-[acp] + NADPH + H+ (R04953, EC 1.1.1.100). Catalysed by 3-oxoacyl-[acyl-carrier protein] reductase: fabG, J4H86_02645, J4H86_04850, J4H86_13475, J4H86_22165.
Hexanoyl-[acp] + Malonyl-[acyl-carrier protein] => 3-Oxooctanoyl-[acp]. Hexanoyl-[acp] + Malonyl-[acyl-carrier protein] <=> 3-Oxooctanoyl-[acp] + CO2 + Acyl-carrier protein (R04957, EC 2.3.1.179). Catalysed by 3-oxoacyl-[acyl-carrier-protein] synthase II: J4H86_24200, fabF.
3-Oxooctanoyl-[acp] <=> (3R)-3-Hydroxyoctanoyl-[acyl-carrier protein]. (3R)-3-Hydroxyoctanoyl-[acyl-carrier protein] + NADP+ <=> 3-Oxooctanoyl-[acp] + NADPH + H+ (R04536, EC 1.1.1.100). Catalysed by 3-oxoacyl-[acyl-carrier protein] reductase: fabG, J4H86_02645, J4H86_04850, J4H86_13475, J4H86_22165.
Octanoyl-[acp] + Malonyl-[acyl-carrier protein] => 3-Oxodecanoyl-[acp]. Octanoyl-[acp] + Malonyl-[acyl-carrier protein] <=> 3-Oxodecanoyl-[acp] + CO2 + Acyl-carrier protein (R04960, EC 2.3.1.179). Catalysed by 3-oxoacyl-[acyl-carrier-protein] synthase II: J4H86_24200, fabF.
3-Oxodecanoyl-[acp] <=> (3R)-3-Hydroxydecanoyl-[acyl-carrier protein]. (3R)-3-Hydroxydecanoyl-[acyl-carrier protein] + NADP+ <=> 3-Oxodecanoyl-[acp] + NADPH (R04534, EC 1.1.1.100). Catalysed by 3-oxoacyl-[acyl-carrier protein] reductase: fabG, J4H86_02645, J4H86_04850, J4H86_13475, J4H86_22165.
Decanoyl-[acp] + Malonyl-[acyl-carrier protein] => 3-Oxododecanoyl-[acp]. Decanoyl-[acp] + Malonyl-[acyl-carrier protein] <=> 3-Oxododecanoyl-[acp] + CO2 + Acyl-carrier protein (R04963, EC 2.3.1.179). Catalysed by 3-oxoacyl-[acyl-carrier-protein] synthase II: J4H86_24200, fabF.
3-Oxododecanoyl-[acp] <=> (3R)-3-Hydroxydodecanoyl-[acyl-carrier protein]. (3R)-3-Hydroxydodecanoyl-[acyl-carrier protein] + NADP+ <=> 3-Oxododecanoyl-[acp] + NADPH + H+ (R04964, EC 1.1.1.100). Catalysed by 3-oxoacyl-[acyl-carrier protein] reductase: fabG, J4H86_02645, J4H86_04850, J4H86_13475, J4H86_22165.
Dodecanoyl-[acyl-carrier protein] + Malonyl-[acyl-carrier protein] => 3-Oxotetradecanoyl-[acp]. Dodecanoyl-[acyl-carrier protein] + Malonyl-[acyl-carrier protein] <=> 3-Oxotetradecanoyl-[acp] + CO2 + Acyl-carrier protein (R04726, EC 2.3.1.179). Catalysed by 3-oxoacyl-[acyl-carrier-protein] synthase II: J4H86_24200, fabF.
3-Oxotetradecanoyl-[acp] <=> (3R)-3-Hydroxytetradecanoyl-[acyl-carrier protein]. (3R)-3-Hydroxytetradecanoyl-[acyl-carrier protein] + NADP+ <=> 3-Oxotetradecanoyl-[acp] + NADPH + H+ (R04566, EC 1.1.1.100). Catalysed by 3-oxoacyl-[acyl-carrier protein] reductase: fabG, J4H86_02645, J4H86_04850, J4H86_13475, J4H86_22165.
Tetradecanoyl-[acp] + Malonyl-[acyl-carrier protein] => 3-Oxohexadecanoyl-[acp]. Tetradecanoyl-[acp] + Malonyl-[acyl-carrier protein] <=> 3-Oxohexadecanoyl-[acp] + CO2 + Acyl-carrier protein (R04968, EC 2.3.1.179). Catalysed by 3-oxoacyl-[acyl-carrier-protein] synthase II: J4H86_24200, fabF.
3-Oxohexadecanoyl-[acp] <=> (3R)-3-Hydroxypalmitoyl-[acyl-carrier protein]. (3R)-3-Hydroxypalmitoyl-[acyl-carrier protein] + NADP+ <=> 3-Oxohexadecanoyl-[acp] + NADPH + H+ (R04543, EC 1.1.1.100). Catalysed by 3-oxoacyl-[acyl-carrier protein] reductase: fabG, J4H86_02645, J4H86_04850, J4H86_13475, J4H86_22165.
Hexadecanoic acid => Palmitoyl-CoA. ATP + Hexadecanoic acid + CoA <=> AMP + Palmitoyl-CoA + Diphosphate (R01280, EC 6.2.1.3). Catalysed by long-chain-fatty-acid---CoA ligase: J4H86_05460.
Acyl-[acyl-carrier protein] + Malonyl-[acyl-carrier protein] => 3-Oxoacyl-[acyl-carrier protein]. Acyl-[acyl-carrier protein] + Malonyl-[acyl-carrier protein] <=> 3-Oxoacyl-[acyl-carrier protein] + CO2 + Acyl-carrier protein (R02768, EC 2.3.1.179). Catalysed by 3-oxoacyl-[acyl-carrier-protein] synthase II: J4H86_24200, fabF.
3-Oxoacyl-[acyl-carrier protein] <=> (3R)-3-Hydroxyacyl-[acyl-carrier protein]. (3R)-3-Hydroxyacyl-[acyl-carrier protein] + NADP+ <=> 3-Oxoacyl-[acyl-carrier protein] + NADPH + H+ (R02767, EC 1.1.1.100). Catalysed by 3-oxoacyl-[acyl-carrier protein] reductase: fabG, J4H86_02645, J4H86_04850, J4H86_13475, J4H86_22165.
Hexadecanoyl-[acp] + Malonyl-[acyl-carrier protein] => 3-Oxostearoyl-[acp]. Hexadecanoyl-[acp] + Malonyl-[acyl-carrier protein] <=> 3-Oxostearoyl-[acp] + Acyl-carrier protein + CO2 (R07762, EC 2.3.1.179). Catalysed by 3-oxoacyl-[acyl-carrier-protein] synthase II: J4H86_24200, fabF.
3-Oxostearoyl-[acp] <=> (3R)-3-Hydroxyoctadecanoyl-[acyl-carrier protein]. 3-Oxostearoyl-[acp] + NADPH + H+ <=> (3R)-3-Hydroxyoctadecanoyl-[acyl-carrier protein] + NADP+ (R07763, EC 1.1.1.100). Catalysed by 3-oxoacyl-[acyl-carrier protein] reductase: fabG, J4H86_02645, J4H86_04850, J4H86_13475, J4H86_22165.
Long-chain fatty acid => Long-chain acyl-CoA. ATP + Long-chain fatty acid + CoA <=> AMP + Diphosphate + Long-chain acyl-CoA (R00390, EC 6.2.1.3). Catalysed by long-chain-fatty-acid---CoA ligase: J4H86_05460.

Other genes on the map:
J4H86_24160: acyl carrier protein [K02078]
J4H86_26345: acyl carrier protein [K02078]

This pathway is Fatty acid biosynthesis - Spiractinospora alimapuensis.
KEGG pathway saiu00061
Class: Metabolism > Lipid metabolism

Modules complete in this genome:
beta-Oxidation, acyl-CoA synthesis (M00086)
